Organism: Calamus simplicifolius
Source: MapMan bin assignment (PLAZA 5.0)

Genes assigned to this bin (1):
- CALSI_Maker00012345

MapMan bin: DNA damage response > base excision repair (BER) > formamidopyrimidine-DNA glycosylase (FPG1)
Identifier: 14.5.1
Parent bin: DNA damage response > base excision repair (BER)
